Peptidoglycan recycling in Noviherbaspirillum sedimenti

Class: Cell wall biogenesis. Proteins placed by automatic annotation (unreviewed entries).

Member: anhydro-N-acetylmuramic acid kinase (EC 2.7.1.170). Genes: anmK (D3878_12130, A0A3A3GPY4)
  1,6-anhydro-N-acetyl-beta-muramate + ATP + H2O = N-acetyl-D-muramate 6-phosphate + ADP + H(+) [RHEA:24952]
Member: UDP-N-acetylmuramate L-alanyl-gamma-D-glutamyl-meso-2,6-diaminoheptanedioate ligase (EC 6.3.2.45). Genes: mpl (D3878_20915, A0A3A3G5L5)
  UDP-N-acetyl-alpha-D-muramate + L-alanyl-gamma-D-glutamyl-meso-2,6-diaminopimelate + ATP = UDP-N-acetyl-alpha-D-muramoyl-L-alanyl-gamma-D-glutamyl-meso-2,6-diaminopimelate + ADP + phosphate + H(+) [RHEA:29563]
Other members. Genes: nagZ (D3878_07130, A0A3A3G4F3)
